Pentose phosphate pathway in Frankia torreyi

Class: Carbohydrate degradation. Proteins placed by automatic annotation (unreviewed entries).

Sub-pathway: D-glyceraldehyde 3-phosphate and beta-D-fructose 6-phosphate from D-ribose 5-phosphate and D-xylulose 5-phosphate (non-oxidative stage)
Step 2 of 3: transaldolase (EC 2.2.1.2). Genes: tal (FF36_02066, A0A0D8BJM1)
  D-sedoheptulose 7-phosphate + D-glyceraldehyde 3-phosphate = D-erythrose 4-phosphate + beta-D-fructose 6-phosphate [RHEA:17053]

Sub-pathway: D-ribulose 5-phosphate from D-glucose 6-phosphate (oxidative stage)
Step 1 of 3: glucose-6-phosphate dehydrogenase (NADP(+)) (EC 1.1.1.49); glucose-6-phosphate dehydrogenase [NAD(P)(+)] (EC 1.1.1.363). Genes: zwf (FF36_02067, A0A0D8BH58)
  D-glucose 6-phosphate + NADP(+) = 6-phospho-D-glucono-1,5-lactone + NADPH + H(+) [RHEA:15841]
Step 2 of 3: 6-phosphogluconolactonase (EC 3.1.1.31). Genes: pgl (FF36_02069, A0A0D8BHS1)
  6-phospho-D-glucono-1,5-lactone + H2O = 6-phospho-D-gluconate + H(+) [RHEA:12556]
